Organism: Ceratophyllum demersum
Source: MapMan bin assignment (PLAZA 5.0)

Genes assigned to this bin (1):
- CDE04G0109

MapMan bin: Cell cycle organisation > mitosis and meiosis > meiotic recombination > DNA strand exchange > DMC1-recruitment protein (BRCA2)
Identifier: 13.3.5.4.2
Parent bin: Cell cycle organisation > mitosis and meiosis > meiotic recombination > DNA strand exchange
